superpathway of hexuronide and hexuronate degradation

Organism: Bacillus subtilis 168
Source: BsubCyc 2.6
This pathway was predicted computationally in this organism.

Reactions in order:
[β-D-glucuronide and D-glucuronate degradation]
1. a β-D-glucuronide + H2O => D-glucopyranuronate + an alcohol (EC 3.2.1.31; BETA-GLUCURONID-RXN)
   no enzyme is linked to this step in the database
2. D-glucopyranuronate <=> aldehydo-D-glucuronate (RXN-14693; spontaneous)
3. aldehydo-D-glucuronate => D-fructuronate (EC 5.3.1.12; GLUCUROISOM-RXN)
   enzyme: galacturonate isomerase, encoded by uxaC (BSU12300)
[D-fructuronate degradation]
4. D-fructuronate + H+ + NADH => NAD+ + D-mannonate (EC 1.1.1.57; MANNONOXIDOREDUCT-RXN)
   enzyme: fructuronate reductase, encoded by uxuB (BSU12350)
5. D-mannonate => H2O + 2-dehydro-3-deoxy-D-gluconate (EC 4.2.1.8; MANNONDEHYDRAT-RXN)
   enzyme: D-mannonate dehydratase, encoded by uxuA (BSU12340)
6. 2-dehydro-3-deoxy-D-gluconate + ATP => H+ + 2-dehydro-3-deoxy-D-gluconate 6-phosphate + ADP (EC 2.7.1.178, 2.7.1.45; DEOXYGLUCONOKIN-RXN)
   enzyme: 2-keto-3-deoxygluconate kinase, encoded by kdgK (BSU22110)
7. 2-dehydro-3-deoxy-D-gluconate 6-phosphate => D-glyceraldehyde 3-phosphate + pyruvate (EC 4.1.2.55, 4.1.2.14; KDPGALDOL-RXN)
   enzyme: 2-keto-3-deoxygluconate-6-phosphate aldolase, encoded by kdgA (BSU22100)
[D-galacturonate degradation I]
8. aldehydo-D-galacturonate => D-tagaturonate (EC 5.3.1.12; GALACTUROISOM-RXN)
   enzyme: galacturonate isomerase, encoded by uxaC (BSU12300)
9. H+ + NADH + D-tagaturonate => NAD+ + D-altronate (EC 1.1.1.58; ALTRO-OXIDOREDUCT-RXN)
   enzyme: tagaturonate reductase (altronate oxidoreductase), encoded by uxaB (BSU12380)
10. D-altronate => H2O + 2-dehydro-3-deoxy-D-gluconate (EC 4.2.1.7; ALTRODEHYDRAT-RXN)
   enzyme: altronate hydrolase, encoded by uxaA (BSU12390)

Genes (7): uxaC, uxuB, uxuA, kdgK, kdgA, uxaB, uxaA

Identifier: GALACT-GLUCUROCAT-PWY
Synonyms: galacturonate and glucuronate catabolism; superpathway of galacturonate and glucuronate degradation
Sub-pathways: D-galacturonate degradation I; superpathway of β-D-glucuronide and D-glucuronate degradation
Evidence: computational
